Galactose metabolism in Drosophila hydei

Class: Carbohydrate metabolism. Proteins placed by automatic annotation (unreviewed entries).

Member: aldose 1-epimerase (EC 5.1.3.3). Genes: LOC111596757 (A0A6J1LLR1), LOC111600460 (A0A6J1M2B7), LOC111600936 (A0A6J1M841), LOC111600995 (A0A6J2SWW9)
  alpha-D-glucose = beta-D-glucose [RHEA:10264]
  alpha-D-galactose = beta-D-galactose [RHEA:28675]
Member: UDP-glucose--hexose-1-phosphate uridylyltransferase (EC 2.7.7.12). Genes: LOC111605042 (A0A6J1MJ55)
  alpha-D-galactose 1-phosphate + UDP-alpha-D-glucose = alpha-D-glucose 1-phosphate + UDP-alpha-D-galactose [RHEA:13989]
Member: UDP-glucose 4-epimerase (EC 5.1.3.2); UDP-N-acetylglucosamine 4-epimerase (EC 5.1.3.7). Genes: LOC111598758 (A0A6J1LQJ2)
  UDP-alpha-D-glucose = UDP-alpha-D-galactose [RHEA:22168]
  UDP-N-acetyl-alpha-D-glucosamine = UDP-N-acetyl-alpha-D-galactosamine [RHEA:20517]
Member: aldose 1-epimerase (EC 5.1.3.3). Genes: LOC111594742 (A0A6J1LHE8)
  alpha-D-galactose = beta-D-galactose [RHEA:28675]
